Regulon: Tp7g34270 targets
Species: Thellungiella parvula
Database: PlantRegMap
Method: promoter scan with the factor's binding motif, no further support

Genes with the motif in their promoter (180):
Tp1g00330 Tp1g00340 Tp1g01500 Tp1g03430 Tp1g06380 Tp1g06890 Tp1g07060 Tp1g09020 Tp1g10450 Tp1g16040 Tp1g18770 Tp1g19180 Tp1g19190 Tp1g21710 Tp1g23290 Tp1g23300 Tp1g23920 Tp1g24760 Tp1g27120 Tp1g28700 Tp1g33640 Tp1g33860 Tp1g33940 Tp1g34660 Tp1g38810
Tp1g41130 Tp2g00570 Tp2g03670 Tp2g04560 Tp2g06390 Tp2g07710 Tp2g08480 Tp2g10920 Tp2g11020 Tp2g15510 Tp2g15520 Tp2g16880 Tp2g17390 Tp2g18330 Tp2g18450 Tp2g19090 Tp2g19180 Tp2g19780 Tp2g20440 Tp2g20770 Tp2g20780 Tp2g22680 Tp2g23370 Tp2g26160 Tp2g26170
Tp2g26190 Tp2g26660 Tp2g26840 Tp2g26900 Tp2g27000 Tp2g29090 Tp3g00620 Tp3g00630 Tp3g06830 Tp3g06840 Tp3g09580 Tp3g11090 Tp3g11220 Tp3g11490 Tp3g12450 Tp3g12730 Tp3g14080 Tp3g14790 Tp3g14930 Tp3g14940 Tp3g15210 Tp3g15220 Tp3g15720 Tp3g17000 Tp3g17470
Tp3g17750 Tp3g19830 Tp3g20930 Tp3g20940 Tp3g21260 Tp3g23190 Tp3g23350 Tp3g24210 Tp3g24290 Tp3g28320 Tp3g29350 Tp3g29960 Tp3g30310 Tp3g30320 Tp3g32850 Tp3g33700 Tp3g33710 Tp4g00600 Tp4g01380 Tp4g01710 Tp4g02610 Tp4g10090 Tp4g10360 Tp4g10770 Tp4g11990
Tp4g12330 Tp4g15270 Tp4g15290 Tp4g18640 Tp4g18650 Tp4g19450 Tp4g23870 Tp4g24300 Tp4g28980 Tp5g00620 Tp5g02490 Tp5g05900 Tp5g08220 Tp5g08580 Tp5g12510 Tp5g12900 Tp5g13240 Tp5g14130 Tp5g14300 Tp5g17130 Tp5g19950 Tp5g21080 Tp5g22900 Tp5g29860 Tp5g30430
Tp5g32060 Tp5g33180 Tp5g36020 Tp6g00230 Tp6g00540 Tp6g00750 Tp6g01450 Tp6g03230 Tp6g04580 Tp6g06230 Tp6g07770 Tp6g08340 Tp6g08460 Tp6g09620 Tp6g15140 Tp6g15610 Tp6g17100 Tp6g20060 Tp6g25120 Tp6g28070 Tp6g28080 Tp6g29420 Tp6g29830 Tp6g31170 Tp6g32480
Tp6g32510 Tp6g34300 Tp6g34740 Tp6g35530 Tp6g38300 Tp7g00900 Tp7g01680 Tp7g01990 Tp7g03380 Tp7g03590 Tp7g05900 Tp7g08160 Tp7g08670 Tp7g09390 Tp7g12030 Tp7g13050 Tp7g16640 Tp7g16650 Tp7g20310 Tp7g23090 Tp7g24710 Tp7g25590 Tp7g25900 Tp7g26900 Tp7g29080
Tp7g29390 Tp7g32410 Tp7g32760 Tp7g34190 Tp7g37430
